One subsystem of 93221.13 (emmamglass/ProbioticsAndWomensHealth), a genome-scale metabolic model of Pandoraea pulmonicola: 9 reactions and 11 genes.
The model file names no subsystems; reactions are grouped by the subsystem or pathway that their identifiers have in BiGG, VMH, KEGG or MetaCyc, so a group may be only a fragment of its pathway.
Gene identifiers with a prefix, such as rain:Rai3103_06905, appear to be sequence matches in KEGG and can belong to other species.

1. Methylamine:L-glutamate N-methyltransferase, EC 2.1.1.21
   Methanamine + L-Glutamate <=> N-Methyl-L-glutamate + NH3  (cytosol)
   Genes: rain:Rai3103_06905

2. carbon-monoxide,water:ferredoxin oxidoreductase, EC 1.2.7.4
   CO2 + 3 H+ + Reducedferredoxin <=> CO + H2O + Oxidizedferredoxin  (cytosol)
   Genes: mig:Metig_1379

3. 5,10-methylenetetrahydromethanopterin:glycine hydroxymethyltransferase, EC 2.1.2.-, 2.1.2.1
   H4MPT + L-Serine <=> 5,10-Methylenetetrahydromethanopterin + H2O + Glycine  (cytosol)
   Genes: ppul:RO07_00900 or aji:C0Z10_10315

4. Coenzyme B:coenzyme M:methanophenazine oxidoreductase, EC 1.8.98.1
   CoM-S-S-CoB + Dihydromethanophenazine <=> HTP + Methanophenazine + CoM  (cytosol)
   Genes: mmh:Mmah_0921

5. RXN-2962, EC 1.-.-.-, 1.1.1.284
   S-(Hydroxymethyl)glutathione + NAD <=> NADH + H+ + S-Formylglutathione  (cytosol)
   Genes: ppul:RO07_04520

6. S-FORMYLGLUTATHIONE-HYDROLASE-RXN, EC 3.1.2.12
   S-Formylglutathione + H2O <=> GSH + Formate + H+  (cytosol)
   Genes: ppul:RO07_19030

7. Formate dehydrogenase (NADP+), EC 1.17.1.10, 1.2.1.43
   NADP + Formate => NADPH + CO2  (cytosol)
   Genes: dbr:Deba_1743 or tjr:TherJR_0942

8. Fructose-Bisphosphate Aldolase, Putative, EC 4.1.2.13
   Glycerone-phosphate + Glyceraldehyde3-phosphate <=> D-fructose-1,6-bisphosphate  (cytosol)
   Genes: ppul:RO07_01830

9. Fructose-1,6-Bisphosphatase, Putative / D-Fructose-1,6-Bisphosphate 1-Phosphohydrolase, Putative / Fbpase, Putative, EC 3.1.3.11
   H2O + D-fructose-1,6-bisphosphate <=> Phosphate + D-fructose-6-phosphate  (cytosol)
   Genes: ppul:RO07_00670

Subsystem: Methane metabolism